Organism: Callithrix jacchus

Receptors in cell-cell communication lists:
- PLXNB3: listed by ConnectomeDB2025; inferred from the human pair; PMID 38628398
- PLXND1: listed by ConnectomeDB2025; inferred from the human pair; PMID 15550623, 20664171

Ligand: SEMA3E